IMP biosynthesis via de novo pathway in Thermoplasma acidophilum DSM 1728

Class: Purine metabolism. Proteins placed by automatic annotation (unreviewed entries).

Sub-pathway: N(1)-(5-phospho-D-ribosyl)glycinamide from 5-phospho-alpha-D-ribose 1-diphosphate
Step 1 of 2: amidophosphoribosyltransferase (EC 2.4.2.14). Genes: purF (Ta1242, Q9HIT6)
  5-phospho-beta-D-ribosylamine + L-glutamate + diphosphate = 5-phospho-alpha-D-ribose 1-diphosphate + L-glutamine + H2O [RHEA:14905]

Sub-pathway: N(2)-formyl-N(1)-(5-phospho-D-ribosyl)glycinamide from N(1)-(5-phospho-D-ribosyl)glycinamide (10-formyl THF route)
Step 1 of 1: phosphoribosylglycinamide formyltransferase 1 (EC 2.1.2.2). Genes: Ta0082 (Q9HLZ1)
  N(1)-(5-phospho-beta-D-ribosyl)glycinamide + (6R)-10-formyltetrahydrofolate = N(2)-formyl-N(1)-(5-phospho-beta-D-ribosyl)glycinamide + (6S)-5,6,7,8-tetrahydrofolate + H(+) [RHEA:15053]

Sub-pathway: 5-amino-1-(5-phospho-D-ribosyl)imidazole from N(2)-formyl-N(1)-(5-phospho-D-ribosyl)glycinamide
Step 1 of 2: phosphoribosylformylglycinamidine synthase (EC 6.3.5.3). Genes: purS (Ta1044, Q9HJC6)
  N(2)-formyl-N(1)-(5-phospho-beta-D-ribosyl)glycinamide + L-glutamine + ATP + H2O = 2-formamido-N(1)-(5-O-phospho-beta-D-ribosyl)acetamidine + L-glutamate + ADP + phosphate + H(+) [RHEA:17129]

Sub-pathway: 5-amino-1-(5-phospho-D-ribosyl)imidazole-4-carboxylate from 5-amino-1-(5-phospho-D-ribosyl)imidazole (N5-CAIR route)
Step 1 of 2: 5-(carboxyamino)imidazole ribonucleotide synthase (EC 6.3.4.18). Genes: purK (Ta1107, Q9HJ65)
  5-amino-1-(5-phospho-beta-D-ribosyl)imidazole + hydrogencarbonate + ATP = 5-carboxyamino-1-(5-phospho-D-ribosyl)imidazole + ADP + phosphate + 2 H(+) [RHEA:19317]
Step 2 of 2: 5-(carboxyamino)imidazole ribonucleotide mutase (EC 5.4.99.18). Genes: purE (Ta0303, Q9HLC6)
  5-carboxyamino-1-(5-phospho-D-ribosyl)imidazole + H(+) = 5-amino-1-(5-phospho-D-ribosyl)imidazole-4-carboxylate [RHEA:13193]

Sub-pathway: 5-amino-1-(5-phospho-D-ribosyl)imidazole-4-carboxamide from 5-amino-1-(5-phospho-D-ribosyl)imidazole-4-carboxylate
Step 2 of 2: adenylosuccinate lyase (EC 4.3.2.2). Genes: Ta0523 (Q9HKS3)
  N(6)-(1,2-dicarboxyethyl)-AMP = fumarate + AMP [RHEA:16853]
  (2S)-2-[5-amino-1-(5-phospho-beta-D-ribosyl)imidazole-4-carboxamido]succinate = 5-amino-1-(5-phospho-beta-D-ribosyl)imidazole-4-carboxamide + fumarate [RHEA:23920]

Not placed at a step:
Other members. Genes: Ta0594 (Q9HKK4), Ta0060 (Q9HM11)
